Organism: Rattus norvegicus (translated from human by orthology)
Evidence: text mining, prediction, high-throughput screens or automatic expansion of pathway diagrams; not curated as such by hand

Text-mined or predicted regulation:
1. Transcription factors without a cited paper, each regulates transcription of [this gene product]: A0A8I5ZMQ8, E2f4, Egr1, Ets1, Gata2, Hnf4a, Mitf, Prdm14, Spi1 [PAZAR, DoRothEA confidence D]; Kmt2a [ReMap, DoRothEA confidence D]

Target: Ube2k
Identifier: A0A8I5ZYF7